L-arginine biosynthesis in Olleya namhaensis

Class: Amino-acid biosynthesis. Proteins placed by automatic annotation (unreviewed entries).

Sub-pathway: N(2)-acetyl-L-ornithine from L-glutamate
Step 2 of 4: acetylglutamate kinase (EC 2.7.2.8). Genes: argB (SAMN05443431_101399, A0A1I3JGJ3)
  N-acetyl-L-glutamate + ATP = N-acetyl-L-glutamyl 5-phosphate + ADP [RHEA:14629]
Step 3 of 4: N-acetyl-gamma-glutamyl-phosphate reductase (EC 1.2.1.38). Genes: argC (SAMN05443431_101404, A0A1I3JGW2)
  N-acetyl-L-glutamate 5-semialdehyde + phosphate + NADP(+) = N-acetyl-L-glutamyl 5-phosphate + NADPH + H(+) [RHEA:21588]

Sub-pathway: carbamoyl phosphate from bicarbonate
Step 1 of 1: carbamoyl-phosphate synthase (glutamine-hydrolyzing) (EC 6.3.5.5). Genes: carA (SAMN05443431_10835, A0A1I3RMJ8)
  hydrogencarbonate + L-glutamine + 2 ATP + H2O = carbamoyl phosphate + L-glutamate + 2 ADP + phosphate + 2 H(+) [RHEA:18633]
  L-glutamine + H2O = L-glutamate + NH4(+) [RHEA:15889]

Sub-pathway: L-arginine from L-ornithine and carbamoyl phosphate
Step 3 of 3: argininosuccinate lyase (EC 4.3.2.1). Genes: argH (SAMN05443431_101397, A0A1I3JH30)
  2-(N(omega)-L-arginino)succinate = fumarate + L-arginine [RHEA:24020]

Not placed at a step:
Member: N-succinylornithine carbamoyltransferase (EC 2.1.3.11). Genes: argF' (SAMN05443431_101400, A0A1I3JGM0)
  N(2)-succinyl-L-ornithine + carbamoyl phosphate = N(2)-succinyl-L-citrulline + phosphate + H(+) [RHEA:25884]
Other members. Genes: SAMN05443431_101405 (A0A1I3JH56)
